UDP-alpha-D-glucuronate biosynthesis in Sphaerotilus montanus

Class: Nucleotide-sugar biosynthesis. Proteins placed by automatic annotation (unreviewed entries).

Sub-pathway: UDP-alpha-D-glucuronate from UDP-alpha-D-glucose
Step 1 of 1: UDP-glucose 6-dehydrogenase (EC 1.1.1.22). Genes: BDD16_002922 (A0A7Y9QYP1), BDD16_002782 (A0A7Y9QZQ4)
  UDP-alpha-D-glucose + 2 NAD(+) + H2O = UDP-alpha-D-glucuronate + 2 NADH + 3 H(+) [RHEA:23596]
